N(7)-methylguanine-tRNA biosynthesis in Affinirhizobium rhizoryzae

Class: tRNA modification. Proteins placed by automatic annotation (unreviewed entries).

Member: tRNA (guanine(46)-N(7))-methyltransferase (EC 2.1.1.33). Genes: trmB (GGQ72_001946, A0A7W6LFX9)
  guanosine(46) in tRNA + S-adenosyl-L-methionine = N(7)-methylguanosine(46) in tRNA + S-adenosyl-L-homocysteine [RHEA:42708]
